Organism: Caulobacter henricii. Proteins placed by automatic annotation (unreviewed entries).

Sub-pathway: glycolate from 2-phosphoglycolate
Step 1 of 1: phosphoglycolate phosphatase (EC 3.1.3.18). Genes: AQ619_05865 (A0A0P0NYY7)
  2-phosphoglycolate + H2O = glycolate + phosphate [RHEA:14369]

Pathway: glycolate biosynthesis (organic acid metabolism) in Caulobacter henricii.
